Organism: Candidatus Regiella insecticola LSR1. Proteins placed by automatic annotation (unreviewed entries).

Sub-pathway: pyridoxal 5'-phosphate from pyridoxine 5'-phosphate
Step 1 of 1: pyridoxal 5'-phosphate synthase (EC 1.4.3.5). Genes: pdxH (REG_1609, E0WU62)
  pyridoxine 5'-phosphate + O2 = pyridoxal 5'-phosphate + H2O2 [RHEA:15149]
  pyridoxamine 5'-phosphate + O2 + H2O = pyridoxal 5'-phosphate + H2O2 + NH4(+) [RHEA:15817]

Pathway: pyridoxal 5'-phosphate salvage (cofactor metabolism) in Candidatus Regiella insecticola LSR1.
